Tryptophan metabolism in Kluyveromyces lactis
Subsystem of ecModel (Yeast-Species-GEMs, ec_Kluyveromyces_lactis_GEM), a genome-scale metabolic model of Kluyveromyces lactis. It holds 29 reactions and 17 genes.

1. aldehyde dehydrogenase (acetylaldehyde, NAD), EC 1.2.1.5
   acetaldehyde + H2O + NAD -> acetate + 2 H+ + NADH  (mitochondrion)
   Genes: ALD4

2. aldehyde dehydrogenase (acetylaldehyde, NADP), EC 1.2.1.5
   acetaldehyde + H2O + NADP(+) -> acetate + 2 H+ + NADPH  (mitochondrion)
   Genes: ALD5 or ALD4

3. aldehyde dehydrogenase (indole-3-acetaldehyde, NAD), EC 1.2.1.5
   H2O + indol-3-ylacetaldehyde + NAD -> 2 H+ + indole-3-acetate + NADH  (mitochondrion)
   Genes: ALD4

4. aldehyde dehydrogenase (indole-3-acetaldehyde, NADP), EC 1.2.1.5
   H2O + indol-3-ylacetaldehyde + NADP(+) -> 2 H+ + indole-3-acetate + NADPH  (mitochondrion)
   Genes: ALD5 or ALD4

5. Aminobutyraldehyde dehydrogenase, EC 1.2.1.5
   4-aminobutanal + H2O + NAD -> gamma-aminobutyrate + 2 H+ + NADH  (mitochondrion)
   Genes: ALD4

6. N-formyltyrosine oxidase, EC 1.14.14.-
   H+ + 2 N-formyl-L-tyrosine + NADPH -> N,N'-diformyldityrosine + NADP(+)  (cytoplasm)
   Genes: DIT2 and DIT1

7. aldehyde dehydrogenase (acetaldehyde, NADP), EC 1.2.1.4
   acetaldehyde + H2O + NADP(+) -> acetate + 2 H+ + NADPH  (cytoplasm)
   Genes: ALD6

8. aldehyde dehydrogenase (indole-3-acetaldehyde, NADP), EC 1.2.1.4
   H2O + indol-3-ylacetaldehyde + NADP(+) -> 2 H+ + indole-3-acetate + NADPH  (cytoplasm)
   Genes: ALD6

9. phytoceramidase, EC 1.14.14.-
   cerotic acid + phytosphingosine -> ceramide-2 (C26)  (endoplasmic reticulum)
   Genes: DIT2

10. catalase (No1)
   2 hydrogen peroxide + 3.268e-10 prot_Q6CQS8 -> 2 H2O + oxygen  (cytoplasm)
   Genes: CTT1

11. catalase (No1)
   2 hydrogen peroxide [peroxisome] + 3.268e-10 prot_Q6CR58 [cytoplasm] -> 2 H2O [peroxisome] + oxygen [peroxisome]
   Genes: CTA1

12. 2-aminoadipate transaminase, EC 2.6.1.39, 2.6.1.57, 2.6.1.7
   2-oxoadipic acid + L-glutamate -> 2-oxoglutarate + L-2-aminoadipate  (cytoplasm)
   Genes: KLLA0_E00969g or ARO8 or BNA3

13. phenylalanine transaminase, EC 2.6.1.39, 2.6.1.57
   2-oxoglutarate + L-phenylalanine -> keto-phenylpyruvate + L-glutamate  (cytoplasm)
   Genes: ARO8

14. phenylalanine transaminase (reversible), EC 2.6.1.39, 2.6.1.57
   keto-phenylpyruvate + L-glutamate -> 2-oxoglutarate + L-phenylalanine  (cytoplasm)
   Genes: ARO8

15. tryptophan transaminase, EC 2.6.1.39, 2.6.1.57
   2-oxoglutarate + L-tryptophan -> indole-3-pyruvate + L-glutamate  (cytoplasm)
   Genes: ARO8

16. tyrosine transaminase, EC 2.6.1.39, 2.6.1.57
   3-(4-hydroxyphenyl)pyruvate + L-glutamate -> 2-oxoglutarate + L-tyrosine  (cytoplasm)
   Genes: ARO8

17. 2-aminoadipate transaminase (reversible), EC 2.6.1.39, 2.6.1.57, 2.6.1.7
   2-oxoglutarate + L-2-aminoadipate -> 2-oxoadipic acid + L-glutamate  (cytoplasm)
   Genes: KLLA0_E00969g or ARO8 or BNA3

18. tyrosine transaminase (reversible), EC 2.6.1.39, 2.6.1.57
   2-oxoglutarate + L-tyrosine -> 3-(4-hydroxyphenyl)pyruvate + L-glutamate  (cytoplasm)
   Genes: ARO8

19. acetyl-CoA C-acetyltransferase, EC 2.3.1.9
   2 acetyl-CoA -> acetoacetyl-CoA + CoA  (cytoplasm)
   Genes: ERG10

20. acetyl-CoA C-acetyltransferase (reversible), EC 2.3.1.9
   acetoacetyl-CoA + CoA -> 2 acetyl-CoA  (cytoplasm)
   Genes: ERG10

21. acetyl-CoA C-acetyltransferase, EC 2.3.1.9
   2 acetyl-CoA -> acetoacetyl-CoA + CoA  (mitochondrion)
   Genes: ERG10

22. acetyl-CoA C-acetyltransferase (reversible), EC 2.3.1.9
   acetoacetyl-CoA + CoA -> 2 acetyl-CoA  (mitochondrion)
   Genes: ERG10

23. kynurenine aminotransferase, EC 2.6.1.7
   L-kynurenine + pyruvate -> L-alanine + kynurenic acid  (cytoplasm)
   Genes: BNA3

24. kynurenine aminotransferase (reversible), EC 2.6.1.7
   L-alanine + kynurenic acid -> L-kynurenine + pyruvate  (cytoplasm)
   Genes: BNA3

25. glycine-cleavage complex (lipoamide) (arm)
   dihydrolipoamide + NAD -> pmet_r_0505  (mitochondrion)
   Genes: (GCV3 and GCV1 and LPD1 and GCV2) or (KGD2 and LPD1 and KGD1)

26. glycine-cleavage complex (lipoamide) (No1)
   3.0899e-07 prot_Q6CR09 [cytoplasm] + 3.0899e-07 prot_Q6CR80 [cytoplasm] + 3.0899e-07 prot_Q6CW56 [cytoplasm] + 3.0899e-07 prot_Q6CY31 [cytoplasm] + pmet_r_0505 [mitochondrion] -> H+ [mitochondrion] + lipoamide [mitochondrion] + NADH [mitochondrion]
   Genes: GCV3 and GCV1 and LPD1 and GCV2

27. oxoglutarate dehydrogenase (lipoamide) (No1)
   2-oxoglutarate [mitochondrion] + H+ [mitochondrion] + lipoamide [mitochondrion] + 4.2801e-07 prot_Q6CR80 [cytoplasm] + 4.2801e-07 prot_Q6CLA7 [cytoplasm] + 4.2801e-07 prot_Q6CQK0 [cytoplasm] -> CO2 [mitochondrion] + S(8)-succinyldihydrolipoamide [mitochondrion]
   Genes: KGD2 and LPD1 and KGD1

28. oxoglutarate dehydrogenase (dihydrolipoamide S-succinyltransferase) (No1)
   CoA [mitochondrion] + S(8)-succinyldihydrolipoamide [mitochondrion] + 3.0899e-07 prot_Q6CR80 [cytoplasm] + 3.0899e-07 prot_Q6CLA7 [cytoplasm] + 3.0899e-07 prot_Q6CQK0 [cytoplasm] -> dihydrolipoamide [mitochondrion] + succinyl-CoA [mitochondrion]
   Genes: KGD2 and LPD1 and KGD1

29. glycine-cleavage complex (lipoamide) (No2)
   3.0899e-07 prot_Q6CR80 [cytoplasm] + pmet_r_0505 [mitochondrion] + 3.0899e-07 prot_Q6CLA7 [cytoplasm] + 3.0899e-07 prot_Q6CQK0 [cytoplasm] -> H+ [mitochondrion] + lipoamide [mitochondrion] + NADH [mitochondrion]
   Genes: KGD2 and LPD1 and KGD1